Phenylalanine, tyrosine and tryptophan biosynthesis - Thermosphaera aggregans
KEGG pathway tag00400
Organism: Thermosphaera aggregans (Prokaryotes > Archaea > Thermoproteota > Thermosphaera)
The steps and any description are KEGG's general ones. This genome's genes are matched to them by orthology.
Class: Metabolism > Amino acid metabolism

[Reactions]
- Indoleglycerol phosphate <=> L-Tryptophan. L-Serine + Indoleglycerol phosphate <=> L-Tryptophan + D-Glyceraldehyde 3-phosphate + H2O (R02722, EC 4.2.1.20). Catalysed by tryptophan synthase beta chain: Tagg_0252.
- Phenylpyruvate <=> L-Phenylalanine. L-Phenylalanine + 2-Oxoglutarate <=> Phenylpyruvate + L-Glutamate (R00694, EC 2.6.1.1). Catalysed by aspartate aminotransferase: Tagg_0668.
- 3-(4-Hydroxyphenyl)pyruvate <=> L-Tyrosine. L-Tyrosine + 2-Oxoglutarate <=> 3-(4-Hydroxyphenyl)pyruvate + L-Glutamate (R00734, EC 2.6.1.1). Catalysed by aspartate aminotransferase: Tagg_0668.
- Indoleglycerol phosphate <=> Indole. Indoleglycerol phosphate <=> Indole + D-Glyceraldehyde 3-phosphate (R02340, EC 4.2.1.20). Catalysed by tryptophan synthase beta chain: Tagg_0252.
- Indole => L-Tryptophan. L-Serine + Indole <=> L-Tryptophan + H2O (R00674, EC 4.2.1.20). Catalysed by tryptophan synthase beta chain: Tagg_0252.
